Glyoxylate cycle in Palleronia salina

Class: Carbohydrate metabolism. Proteins placed by automatic annotation (unreviewed entries).

Sub-pathway: (S)-malate from isocitrate
Step 2 of 2: malate synthase (EC 2.3.3.9). Genes: glcB (SAMN04488012_10892, A0A1M6IST1)
  glyoxylate + acetyl-CoA + H2O = (S)-malate + CoA + H(+) [RHEA:18181]
